Metabolic network seed_Seed272561_1 of Chlamydia trachomatis serovar D (strain ATCC VR-885 / DSM 19411 / UW-3/Cx): one group of reactions.

- Succinate:CoA ligase (ADP-forming) (rxn00285): succinyl-CoA + ADP + phosphate <=> CoA + ATP + succinate [cytoplasm]. Genes: peg.840 and peg.841
- Acetate:CoA ligase (AMP-forming) (rxn00175): acetyl-CoA + diphosphate + AMP <=> CoA + ATP + acetate [cytoplasm]

Group: Ligases: forming carbon-sulfur bonds (EC 6.2)
